# Vesicle trafficking > multi-pathway trafficking regulation > vesicle tethering > RAB5-RAB7-dependent pathway > RAB5 nucleotide exchange factor (VPS9)

Organism: Beta vulgaris subsp. vulgaris
Source: MapMan bin assignment (MapMan store resource 534)

Genes assigned to this bin (1):
- bv1_000470_gnit

Identifier: 22.5.2.5.2
Parent bin: Vesicle trafficking > multi-pathway trafficking regulation > vesicle tethering > RAB5-RAB7-dependent pathway
